Cofactor and Prosthetic Group Biosynthesis in Pasteurella skyensis DSM 24204
Subsystem of EMBL GEMs Pasteurella skyensis DSM 24204, a genome-scale metabolic model of Pasteurella skyensis DSM 24204. It holds 109 reactions and 85 genes.
The model file names no subsystems; reactions are grouped by the subsystem or pathway that their identifiers have in BiGG, VMH, KEGG or MetaCyc, so a group may be only a fragment of its pathway.

reaction | equation | compartment | EC | gene rule | PMID
ADCL: 4-aminobenzoate synthase | 4-amino-4-deoxychorismate → 4-Aminobenzoate + H+ + Pyruvate | cytosol | 4.1.3.38 | mltG | -
DHPS2: Dihydropteroate synthase | 4-Aminobenzoate + 6-hydroxymethyl-dihydropterin pyrophosphate → Dihydropteroate + Diphosphate | cytosol | 2.5.1.15 | folP | -
DHFS: Dihydrofolate synthase | ATP + Dihydropteroate + L-Glutamate → ADP + 7,8-Dihydrofolate + H+ + Phosphate | cytosol | 6.3.2.17 | folC | -
DHFR: Dihydrofolate reductase | 7,8-Dihydrofolate + H+ + NADPH ⇌ NADP+ + 5,6,7,8-Tetrahydrofolate | cytosol | 1.5.1.3 | A6B44_RS03225 | -
DXPS: 1-deoxy-D-xylulose 5-phosphate synthase | Glyceraldehyde 3-phosphate + H+ + Pyruvate → CO2 + 1-deoxy-D-xylulose 5-phosphate | cytosol | 2.2.1.7 | dxs | -
DXPRIi: 1-deoxy-D-xylulose reductoisomerase | 1-deoxy-D-xylulose 5-phosphate + H+ + NADPH → 2-C-methyl-D-erythritol 4-phosphate + NADP+ | cytosol | 1.1.1.267 | ispC | -
MEPCT: 2-C-methyl-D-erythritol 4-phosphate cytidylyltransferase | 2-C-methyl-D-erythritol 4-phosphate + CTP + H+ → 4-(cytidine 5'-diphospho)-2-C-methyl-D-erythritol + Diphosphate | cytosol | 2.7.7.60 | ispD | -
CDPMEK: 4-(cytidine 5'-diphospho)-2-C-methyl-D-erythritol kinase | 4-(cytidine 5'-diphospho)-2-C-methyl-D-erythritol + ATP → 2-phospho-4-(cytidine 5'-diphospho)-2-C-methyl-D-erythritol + ADP + H+ | cytosol | 2.7.1.148 | ispE | -
MECDPS: 2-C-methyl-D-erythritol 2,4-cyclodiphosphate synthase | 2-phospho-4-(cytidine 5'-diphospho)-2-C-methyl-D-erythritol → 2-C-methyl-D-erythritol 2,4-cyclodiphosphate + CMP | cytosol | 4.6.1.12 | ispF | -
MECDPDH2: 2C-methyl-D-erythritol 2,4 cyclodiphosphate dehydratase | 2-C-methyl-D-erythritol 2,4-cyclodiphosphate + NADH → 1-hydroxy-2-methyl-2-(E)-butenyl 4-diphosphate + H2O + NAD+ | cytosol | - | ispG | -
DMPPS: 1-hydroxy-2-methyl-2-(E)-butenyl 4-diphosphate reductase (dmpp) | H+ + 1-hydroxy-2-methyl-2-(E)-butenyl 4-diphosphate + NADH → Dimethylallyl diphosphate + H2O + NAD+ | cytosol | 1.17.1.2 | rpsA or ispH | -
DMATT: Dimethylallyltranstransferase | Dimethylallyl diphosphate + Isopentenyl diphosphate → Geranyl diphosphate + Diphosphate | cytosol | 2.5.1.1 | ispA | -
GRTT: Geranyltranstransferase | Geranyl diphosphate + Isopentenyl diphosphate → Farnesyl diphosphate + Diphosphate | cytosol | 2.5.1.10 | ispA | -
OCTDPS: Octaprenyl pyrophosphate synthase | Farnesyl diphosphate + 5 Isopentenyl diphosphate → All-trans-Octaprenyl diphosphate + 5 Diphosphate | cytosol | 2.5.1.90 | ispB | -
DHNAOT: 1,4-dihydroxy-2-naphthoate octaprenyltransferase | 1,4-Dihydroxy-2-naphthoate + All-trans-Octaprenyl diphosphate → 2-Demethylmenaquinone 8 + CO2 + H+ + Diphosphate | cytosol | - | A6B44_RS08620 | -
AMMQT8_2: S-adenosylmethione:2-demethylmenaquinone methyltransferase | 2-Demethylmenaquinone 8 + S-Adenosyl-L-methionine → S-Adenosyl-L-homocysteine + H+ + Menaquinone 8 | cytosol | - | rraA or ubiE | -
DHNAOT4: 1,4-dihydroxy-2-naphthoate octaprenyltransferase | 1,4-Dihydroxy-2-naphthoate + H+ + All-trans-Octaprenyl diphosphate → 2-Demethylmenaquinol 8 + CO2 + Diphosphate | cytosol | 2.5.1.74 | A6B44_RS08620 | -
AMMQLT8: S-adenosylmethione:2-demthylmenaquinole methyltransferase (menaquinone 8) | 2-Demethylmenaquinol 8 + S-Adenosyl-L-methionine → S-Adenosyl-L-homocysteine + H+ + Menaquinol 8 | cytosol | 2.1.1.163 | ubiE or A6B44_RS04550 | -
HBZOPT: Hydroxybenzoate octaprenyltransferase | 4-Hydroxybenzoate + All-trans-Octaprenyl diphosphate → 3-Octaprenyl-4-hydroxybenzoate + Diphosphate | cytosol | 2.5.1.39 | ubiA | -
OPHBDC: Octaprenyl-hydroxybenzoate decarboxylase | 3-Octaprenyl-4-hydroxybenzoate + H+ → 2-Octaprenylphenol + CO2 | cytosol | 4.1.1.98 | ubiD or A6B44_RS06875 or (ubiD and A6B44_RS06875) | -
OPHHX: 2-Octaprenylphenol hydroxylase | 2-Octaprenylphenol + 0.5 O2 → 2-Octaprenyl-6-hydroxyphenol | cytosol | - | ubiB | -
UDCPDPS: Undecaprenyl diphosphate synthase | Farnesyl diphosphate + 8 Isopentenyl diphosphate → 8 Diphosphate + Undecaprenyl diphosphate | cytosol | 2.5.1, 2.5.1.31, 2.5.1. | uppS | -
IPDPS: 1-hydroxy-2-methyl-2-(E)-butenyl 4-diphosphate reductase (ipdp) | H+ + 1-hydroxy-2-methyl-2-(E)-butenyl 4-diphosphate + NADH → H2O + Isopentenyl diphosphate + NAD+ | cytosol | 1.17.1.2 | rpsA or ispH | -
MECDPDH5: 2C-methyl-D-erythritol 2,4 cyclodiphosphate dehydratase | 2-C-methyl-D-erythritol 2,4-cyclodiphosphate + 2 Flavodoxin reduced + H+ → 2 Flavodoxin semi oxidized + 1-hydroxy-2-methyl-2-(E)-butenyl 4-diphosphate + H2O | cytosol | - | ispG and fldA | -
THZPSN: Thiazole phosphate synthesis | ATP + L-Cysteine + 1-deoxy-D-xylulose 5-phosphate + L-Tyrosine → 4-Methyl-5-(2-phosphoethyl)-thiazole + L-Alanine + AMP + CO2 + H+ + H2O + Diphosphate + 4-Hydroxy-benzyl alcohol | cytosol | - | thiL | -
TMPPP: Thiamine-phosphate diphosphorylase | 2-Methyl-4-amino-5-hydroxymethylpyrimidine diphosphate + 4-Methyl-5-(2-phosphoethyl)-thiazole + H+ → Diphosphate + Thiamin monophosphate | cytosol | 2.5.1.3 | - | -
TMPK: Thiamine-phosphate kinase | ATP + Thiamin monophosphate → ADP + Thiamine diphosphate | cytosol | 2.7.4.16 | thiL or thiI | -
OXGDC2: 2-oxoglutarate decarboxylase | 2-Oxoglutarate + H+ + Thiamine diphosphate → CO2 + Succinate semialdehyde-thiamin diphosphate anion | cytosol | 4.1.1.71 | menD | -
SHCHCS2: 2-succinyl-6-hydroxy-2,4-cyclohexadiene 1-carboxylate synthase | Isochorismate + Succinate semialdehyde-thiamin diphosphate anion → 2-Succinyl-6-hydroxy-2,4-cyclohexadiene-1-carboxylate + Pyruvate + Thiamine diphosphate | cytosol | - | menD | -
SUCBZS: O-succinylbenzoate-CoA synthase | 2-Succinyl-6-hydroxy-2,4-cyclohexadiene-1-carboxylate → H2O + O-Succinylbenzoate | cytosol | 4.2.1.113 | menC | -
SUCBZL: O-succinylbenzoate-CoA ligase | ATP + CoA + O-Succinylbenzoate → AMP + Diphosphate + O-Succinylbenzoyl-CoA | cytosol | 6.2.1.26 | menE | -
DHNCOAS: 1,4-dihydroxy-2-napthoyl-CoA synthase | H+ + O-Succinylbenzoyl-CoA → 1,4-dihydroxy-2-napthoyl-CoA + H2O | cytosol | - | menB | -
DHNCOAT: 1,4-dihydroxy-2-napthoyl-CoA thioesterase | 1,4-dihydroxy-2-napthoyl-CoA + H2O → CoA + 1,4-Dihydroxy-2-naphthoate + H+ | cytosol | - | ybgC | -
NPHS: Naphthoate synthase | O-Succinylbenzoyl-CoA → CoA + 1,4-Dihydroxy-2-naphthoate | cytosol | 4.1.3.36 | menB | -
ALATA_L2: Alanine transaminase | L-Alanine + Pyridoxal 5'-phosphate → Pyridoxamine 5'-phosphate + Pyruvate | cytosol | - | WP_090921584.1 or glyA or (WP_090921584.1 and glyA) | -
HYPOE: Hypothetical enyme | H2O + Pyridoxamine 5'-phosphate → Phosphate + Pyridoxamine | cytosol | 3.1.3.74 | - | -
PYDAMK: Pyridoxamine kinase | ATP + Pyridoxamine → ADP + H+ + Pyridoxamine 5'-phosphate | cytosol | 2.7.1.35 | pdxY | -
PYAM5PO: Pyridoxamine 5'-phosphate oxidase | H2O + O2 + Pyridoxamine 5'-phosphate → Hydrogen peroxide + Ammonium + Pyridoxal 5'-phosphate | cytosol | 1.4.3.5 | pdxH | -
ALATA_D2: D-alanine transaminase | D-Alanine + Pyridoxal 5'-phosphate → Pyridoxamine 5'-phosphate + Pyruvate | cytosol | - | WP_090921584.1 or glyA or (WP_090921584.1 and glyA) | -
PYDXPP: Pyridoxal 5-phosphate phosphatase | H2O + Pyridoxal 5'-phosphate → Phosphate + Pyridoxal | cytosol | 3.1.3.74 | A6B44_RS06345 or A6B44_RS07880 | -
PYDXK: Pyridoxal kinase | ATP + Pyridoxal → ADP + H+ + Pyridoxal 5'-phosphate | cytosol | 2.7.1.35 | pdxY | -
ASP1DC: Aspartate 1-decarboxylase | L-Aspartate + H+ → Beta-Alanine + CO2 | cytosol | 4.1.1.15 | A6B44_RS06585 | -
PANTS: Pantothenate synthase | Beta-Alanine + ATP + (R)-Pantoate → AMP + H+ + (R)-Pantothenate + Diphosphate | cytosol | 6.3.2.1 | - | -
PNTK: Pantothenate kinase | ATP + (R)-Pantothenate → D-4'-Phosphopantothenate + ADP + H+ | cytosol | 2.7.1.33 | coaA | -
PPNCL2: Phosphopantothenate-cysteine ligase | D-4'-Phosphopantothenate + CTP + L-Cysteine → N-((R)-4-Phosphopantothenoyl)-L-cysteine + CMP + H+ + Diphosphate | cytosol | 6.3.2.5 | coaBC | -
PPCDC: Phosphopantothenoylcysteine decarboxylase | N-((R)-4-Phosphopantothenoyl)-L-cysteine + H+ → CO2 + Pantetheine 4'-phosphate | cytosol | 4.1.1.36 | coaBC | -
PTPATi: Pantetheine-phosphate adenylyltransferase | ATP + H+ + Pantetheine 4'-phosphate → Dephospho-CoA + Diphosphate | cytosol | 2.7.7.3 | coaD | -
DPCOAK: Dephospho-CoA kinase | ATP + Dephospho-CoA → ADP + CoA + H+ | cytosol | 2.7.1.24 | coaE | -
BTS3r: Biotin synthase | Dethiobiotin + 2 Sulfur ⇌ Biotin + Hydrogen sulfide | cytosol | 2.8.1.6 | - | -
CHRPL: Chorismate pyruvate lyase | Chorismate → 4-Hydroxybenzoate + Pyruvate | cytosol | 4.1.3.40 | WP_090919951.1 | -
E4PD: Erythrose 4-phosphate dehydrogenase | D-Erythrose 4-phosphate + H2O + NAD+ ⇌ 4-Phospho-D-erythronate + 2 H+ + NADH | cytosol | 1.2.1.72 | gap | -
PERD: Erythronate 4-phosphate (4per) dehydrogenase | 4-Phospho-D-erythronate + NAD+ ⇌ H+ + NADH + 2-Oxo-3-hydroxy-4-phosphobutanoate | cytosol | 1.1.1.290 | - | -
OHPBAT: O-Phospho-4-hydroxy-L-threonine:2-oxoglutarate aminotransferase | L-Glutamate + 2-Oxo-3-hydroxy-4-phosphobutanoate ⇌ 2-Oxoglutarate + O-Phospho-4-hydroxy-L-threonine | cytosol | 2.6.1.52 | serC | -
SEPHCHCS: 2-succinyl-5-enolpyruvyl-6-hydroxy-3-cyclohexene-1-carboxylate synthase | 2-Oxoglutarate + H+ + Isochorismate → 2-succinyl-5-enolpyruvyl-6-hydroxy-3-cyclohexene-1-carboxylate + CO2 | cytosol | 2.2.1.9 | menD | -
SHCHCS3: 2-succinyl-6-hydroxy-2,4-cyclohexadiene 1-carboxylate synthase | 2-succinyl-5-enolpyruvyl-6-hydroxy-3-cyclohexene-1-carboxylate → 2-Succinyl-6-hydroxy-2,4-cyclohexadiene-1-carboxylate + Pyruvate | cytosol | 4.2.99.20 | menH | -
4HTHRS: 4-Hydroxy-L-threonine synthase | H2O + O-Phospho-4-hydroxy-L-threonine → 4-Hydroxy-L-threonine + Phosphate | cytosol | 4.2.3.1 | thrC | -
4HTHRK: 4-Hydroxy-L-threonine kinase | 4-Hydroxy-L-threonine + ATP → ADP + H+ + O-Phospho-4-hydroxy-L-threonine | cytosol | 2.7.1 | thrB | -
FADRx: FAD reductase | FAD + H+ + NADH → FADH2 + NAD+ | cytosol | 1.5.1.45 | A6B44_RS09555 | -
FLVR: Flavin reductase | H+ + NADPH + Riboflavin → NADP+ + Reduced riboflavin | cytosol | 1.5.1.41 | A6B44_RS01495 | -
FLVRx: Flavin reductase (NAD) | H+ + NADH + Riboflavin → NAD+ + Reduced riboflavin | cytosol | 1.5.1.41 | A6B44_RS01495 | -
GDPDPK: GDP diphosphokinase | ATP + GDP → AMP + H+ + Guanosine 3',5'-bis(diphosphate) | cytosol | 2.7.6.5 | WP_090919690.1 or relA | -
PPGPPDP: Guanosine-3',5'-bis(diphosphate) 3'-diphosphatase | H2O + Guanosine 3',5'-bis(diphosphate) → GDP + Diphosphate | cytosol | 3.1.7.2 | WP_090919690.1 | -
GTHOr: Glutathione oxidoreductase | Oxidized glutathione + H+ + NADPH ⇌ 2 Reduced glutathione + NADP+ | cytosol | 1.8.1.7 | gorA | -
GTPCI: GTP cyclohydrolase I | GTP + H2O → 2-Amino-4-hydroxy-6-(erythro-1,2,3-trihydroxypropyl)dihydropteridine triphosphate + Formate + H+ | cytosol | 3.5.4.16 | folE | -
DNTPPA: Dihydroneopterin triphosphate pyrophosphatase | 2-Amino-4-hydroxy-6-(erythro-1,2,3-trihydroxypropyl)dihydropteridine triphosphate + H2O → Dihydroneopterin monophosphate + H+ + Diphosphate | cytosol | 3.6.1.67 | recQ or rppH or mutT or nudB | -
DNMPPA: Dihydroneopterin monophosphate dephosphorylase | Dihydroneopterin monophosphate + H2O → Dihydroneopterin + Phosphate | cytosol | 3.6.1.- | A6B44_RS07940 or recQ or rppH | -
DHNPA2r: Dihydroneopterin aldolase reversible | Dihydroneopterin ⇌ 6-hydroxymethyl dihydropterin + Glycolaldehyde | cytosol | 4.1.2.25 | folB | -
HPPK2: 6-hydroxymethyl-dihydropterin pyrophosphokinase | 6-hydroxymethyl dihydropterin + ATP → 6-hydroxymethyl-dihydropterin pyrophosphate + AMP + H+ | cytosol | 2.7.6.3 | folK | -
GTPDPK: GTP diphosphokinase | ATP + GTP → AMP + Guanosine 3'-diphosphate 5'-triphosphate + H+ | cytosol | 2.7.6.5 | A6B44_RS10465 or relA | -
GDPTPDP: Guanosine 3'-diphosphate 5'-triphosphate 3'-diphosphatase | Guanosine 3'-diphosphate 5'-triphosphate + H2O → GTP + Diphosphate | cytosol | 3.1.7.2 | WP_090919690.1 | -
GTPDPDP: Guanosine-5'-triphosphate,3'-diphosphate diphosphatase | Guanosine 3'-diphosphate 5'-triphosphate + H2O → H+ + Phosphate + Guanosine 3',5'-bis(diphosphate) | cytosol | 3.6.1.40 | ppx | -
HMPK1: Hydroxymethylpyrimidine kinase (ATP) | 4-Amino-5-hydroxymethyl-2-methylpyrimidine + ATP → 4-Amino-2-methyl-5-phosphomethylpyrimidine + ADP + H+ | cytosol | 2.7.1.49 | pdxY or cysZ | -
PMPK: Phosphomethylpyrimidine kinase | 4-Amino-2-methyl-5-phosphomethylpyrimidine + ATP → 2-Methyl-4-amino-5-hydroxymethylpyrimidine diphosphate + ADP | cytosol | 2.7.4.7 | - | -
ICHORS: Isochorismate synthase | Chorismate ⇌ Isochorismate | cytosol | 5.4.4.2 | A6B44_RS03380 | -
LIPOCT: Lipoyl(octanoyl) transferase | H+ + Octanoyl-ACP (n-C8:0ACP) → Acyl carrier protein + Octanoate (protein bound) | cytosol | - | lipB | -
LIPOS: Lipoate synthase | [4Fe-4S] iron-sulfur cluster + 2 S-Adenosyl-L-methionine + H+ + NAD+ + Octanoate (protein bound) → [2Fe-2S] iron-sulfur cluster + 2 5'-Deoxyadenosine + 2 Fe2+ + Lipoate (protein bound) + 2 L-Methionine + NADH | cytosol | - | lipA | -
BTS5: Biotin synthase | [2Fe-2S] iron-sulfur cluster + S-Adenosyl-L-methionine + Dethiobiotin → [2Fe-1S] desulfurated iron-sulfur cluster + Biotin + 5'-Deoxyadenosine + H+ + L-Methionine | cytosol | - | - | -
I2FE2SR: ISC [2Fe-2S] regeneration | [2Fe-1S] desulfurated iron-sulfur cluster + IscS with bound sulfur + IscU scaffold protein → 4 H+ + IscS sulfur acceptor protein + IscU with bound [2Fe-2S] cluster | cytosol | - | iscU and A6B44_RS05745 | -
ICYSDS: ISC Cysteine desulfuration | L-Cysteine + IscS sulfur acceptor protein → L-Alanine + IscS with bound sulfur | cytosol | - | A6B44_RS05745 | -
I2FE2SS2: ISC [2Fe-2S] Synthesis II | FADH2 + 2 Fe2+ + 2 IscS with bound sulfur + IscU with bound [2Fe-2S] cluster → FAD + 6 H+ + 2 IscS sulfur acceptor protein + IscU with two bound [2Fe-2S] clusters | cytosol | - | cyaY and iscU and A6B44_RS05745 | -
I4FE4SR: ISC [4Fe-4S] Reduction | FADH2 + 2 H+ + IscU with two bound [2Fe-2S] clusters → FAD + IscU with bound [4Fe-4S] cluster | cytosol | - | iscU | -
I4FE4ST: ISC [4Fe-4S] Transfer | 4 H+ + IscU with bound [4Fe-4S] cluster → [4Fe-4S] iron-sulfur cluster + IscU scaffold protein | cytosol | - | iscA and iscU | -
I2FE2ST: ISC [2Fe-2S] Transfer | 4 H+ + IscU with bound [2Fe-2S] cluster → [2Fe-2S] iron-sulfur cluster + IscU scaffold protein | cytosol | - | iscA and iscU | -
5DOAN: 5'-deoxyadenosine nuclosidase | 5'-Deoxyadenosine + H2O → 5'-deoxyribose + Adenine | cytosol | - | mtnN | -
FCLT: Ferrochelatase | Fe2+ + Protoporphyrin → 2 H+ + Protoheme | cytosol | 4.99.1.1 | hemH | -
MOHMT: 3-methyl-2-oxobutanoate hydroxymethyltransferase | 3-Methyl-2-oxobutanoate + H2O + 5,10-Methylenetetrahydrofolate → 2-Dehydropantoate + 5,6,7,8-Tetrahydrofolate | cytosol | 2.1.2.11 | - | -
DPR: 2-dehydropantoate 2-reductase | 2-Dehydropantoate + H+ + NADPH → NADP+ + (R)-Pantoate | cytosol | 1.1.1.169 | ilvC | -
NADDP: NAD diphosphatase | H2O + NAD+ → AMP + 2 H+ + NMN | cytosol | 3.6.1.9 | nudC or ligA | -
NMNAT: Nicotinamide-nucleotide adenylyltransferase | ATP + H+ + NMN → NAD+ + Diphosphate | cytosol | 2.7.7.18 | nadR | -
NMNDA: Nicotinamide-nucleotide amidase | H2O + NMN → Ammonium + Nicotinate D-ribonucleotide | cytosol | 3.5.1.42 | - | -
NADK: NAD kinase | ATP + NAD+ → ADP + H+ + NADP+ | cytosol | 2.7.1.23 | WP_090921565.1 | -
NADS1: NAD synthase (nh3) | ATP + Deamino-NAD+ + Ammonium → AMP + H+ + NAD+ + Diphosphate | cytosol | 6.3.1.5 | WP_090922278.1 | -
RBFK: Riboflavin kinase | ATP + Riboflavin → ADP + FMN + H+ | cytosol | 2.7.1.26 | ribF | -
FMNAT: FMN adenylyltransferase | ATP + FMN + H+ → FAD + Diphosphate | cytosol | 2.7.7.2 | ribF | -
RNMK: Ribosylnicotinamide kinase | ATP + N Ribosylnicotinamide C11H15N2O5 → ADP + H+ + NMN | cytosol | 2.7.1.22 | nadR | -
TMK: Thiamine kinase | ATP + Thiamin → ADP + H+ + Thiamin monophosphate | cytosol | 2.7.1.89 | A6B44_RS06530 | -
CPPPGO2: Oxygen Independent coproporphyrinogen-III oxidase | 2 S-Adenosyl-L-methionine + Coproporphyrinogen III → 2 CO2 + 2 5'-Deoxyadenosine + 2 L-Methionine + Protoporphyrinogen IX | cytosol | 1.3.99.22 | hemW | -
PPPGO: Protoporphyrinogen oxidase (aerobic) | 1.5 O2 + Protoporphyrinogen IX → 3 H2O + Protoporphyrin | cytosol | 1.3.3.4 | hemG or prmB | -
PPPGO3: Protoporphyrinogen oxidase (anaerobic) | 3 Fumarate + Protoporphyrinogen IX → Protoporphyrin + 3 Succinate | cytosol | 1.3.3.4 | hemG | -
G1SAT: Glutamate-1-semialdehyde aminotransferase | L-Glutamate 1-semialdehyde ⇌ 5-Amino-4-oxopentanoate | cytosol | 5.4.3.8 | - | -
PPBNGS: Porphobilinogen synthase | 2 5-Amino-4-oxopentanoate → H+ + 2 H2O + Porphobilinogen | cytosol | 4.2.1.24 | - | -
HMBS: Hydroxymethylbilane synthase | H2O + 4 Porphobilinogen → Hydroxymethylbilane + 4 Ammonium | cytosol | 4.3.1.8 | - | -
UPP3S: Uroporphyrinogen-III synthase | Hydroxymethylbilane → H2O + Uroporphyrinogen III | cytosol | 4.2.1.75 | - | -
UPPDC1: Uroporphyrinogen decarboxylase (uroporphyrinogen III) | 4 H+ + Uroporphyrinogen III → 4 CO2 + Coproporphyrinogen III | cytosol | 4.1.1.37 | - | -
GLUTRR: Glutamyl-tRNA reductase | L-Glutamyl-tRNA(Glu) + H+ + NADPH → L-Glutamate 1-semialdehyde + NADP+ + TRNA (Glu) | cytosol | 1.2.1.70 | - | -
GLUTRS: Glutamyl-tRNA synthetase | ATP + L-Glutamate + TRNA (Glu) → AMP + L-Glutamyl-tRNA(Glu) + Diphosphate | cytosol | 6.1.1.24 | gltX | -
PDX5POi: Pyridoxine 5'-phosphate oxidase | O2 + Pyridoxine 5'-phosphate → Hydrogen peroxide + Pyridoxal 5'-phosphate | cytosol | 1.4.3.5 | pdxH | -
PDXPP: Pyridoxine 5-phosphate phosphatase | H2O + Pyridoxine 5'-phosphate → Phosphate + Pyridoxine | cytosol | 3.1.3.74 | A6B44_RS06345 | -
PYDXNK: Pyridoxine kinase | ATP + Pyridoxine → ADP + H+ + Pyridoxine 5'-phosphate | cytosol | 2.7.1.35 | pdxY | -